Organism: Escherichia coli Nissle 1917
Source: ECOL316435-WGSCyc 22.0 (computationally predicted pathway/genome database)

Reaction steps:
1. H2O + N-acetyl-D-galactosamine-6-phosphate => acetate + D-galactosamine-6-phosphate (EC 3.5.1.25)
   enzyme: N-acetylgalactosamine-6-phosphate deacetylase, encoded by GNBM-1345
   enzyme: N-acetylglucosamine-6-phosphate deacetylase, encoded by GNBM-1753
2. D-galactosamine-6-phosphate + H2O => tagatose-6-phosphate + ammonium (EC 3.5.99)
   no enzyme is linked to this step in the database
3. tagatose-6-phosphate + ATP => H+ + tagatose-1,6-bisphosphate + ADP (EC 2.7.1.144)
   enzyme: Tagatose-6-phosphate kinase AgaZ, encoded by GNBM-1340, GNBM-2102
   enzyme: Tagatose-6-phosphate kinase GatZ, encoded by GNBM-65
4. tagatose-1,6-bisphosphate => dihydroxyacetone phosphate + D-glyceraldehyde 3-phosphate (EC 4.1.2.40)
   enzyme: Tagatose 1,6-bisphosphate aldolase, encoded by GNBM-2251, GNBM-2250, GNBM-1347
   enzyme: Tagatose-1,6-bisphosphate aldolase GatY, encoded by GNBM-1459, GNBM-66

Genes (10): GNBM-1345, GNBM-1753, GNBM-1340, GNBM-2102, GNBM-65, GNBM-2251, GNBM-1459, GNBM-2250, GNBM-66, GNBM-1347

Pathway name: D-galactosamine and N-acetyl-D-galactosamine degradation

Identifier: PWY-7395
Pathway class: Sugars Degradation
Linked pathways: D-galactosamine-6-phosphate -> a [PTS enzyme I]-Nπ-phospho-L-histidine [in] + D-galactosamine [out] => D-galactosamine-6-phosphate [in] + a [PTS enzyme I]-L-histidine [in]; N-acetyl-D-galactosamine-6-phosphate -> a [PTS enzyme I]-Nπ-phospho-L-histidine [in] + N-acetyl-D-galactosamine [out] => N-acetyl-D-galactosamine-6-phosphate [in] + a [PTS enzyme I]-L-histidine [in]; D-glyceraldehyde 3-phosphate -> Glycolysis; dihydroxyacetone phosphate -> Glycolysis
Evidence: computational
